Lipoprotein biosynthesis (signal peptide cleavage) in Amycolatopsis panacis

Class: Protein modification. Proteins placed by automatic annotation (unreviewed entries).

Other members. Genes: lspA (D5S19_28590, A0A419HNV6)
